Organism: Shimia abyssi. Proteins placed by automatic annotation (unreviewed entries).

Sub-pathway: 5-aminolevulinate from glycine
Step 1 of 1: 5-aminolevulinate synthase (EC 2.3.1.37). Genes: CLV88_103132 (A0A2P8FFI9)
  succinyl-CoA + glycine + H(+) = 5-aminolevulinate + CO2 + CoA [RHEA:12921]

Sub-pathway: coproporphyrinogen-III from 5-aminolevulinate
Step 1 of 4: porphobilinogen synthase (EC 4.2.1.24). Genes: CLV88_1183 (A0A2P8F6K2)
  2 5-aminolevulinate = porphobilinogen + 2 H2O + H(+) [RHEA:24064]
Step 2 of 4: hydroxymethylbilane synthase (EC 2.5.1.61). Genes: hemC (CLV88_101658, A0A2P8FKI9)
  4 porphobilinogen + H2O = hydroxymethylbilane + 4 NH4(+) [RHEA:13185]
Step 4 of 4: uroporphyrinogen decarboxylase (EC 4.1.1.37). Genes: hemE (CLV88_101656, A0A2P8FKI1)
  uroporphyrinogen III + 4 H(+) = coproporphyrinogen III + 4 CO2 [RHEA:19865]

Sub-pathway: protoporphyrinogen-IX from coproporphyrinogen-III (AdoMet route)
Step 1 of 1: coproporphyrinogen dehydrogenase (EC 1.3.98.3). Genes: CLV88_101678 (A0A2P8FKK4)
  coproporphyrinogen III + 2 S-adenosyl-L-methionine = protoporphyrinogen IX + 2 5'-deoxyadenosine + 2 L-methionine + 2 CO2 [RHEA:15425]

Sub-pathway: protoporphyrin-IX from protoporphyrinogen-IX
Step 1 of 1. Genes: CLV88_11331 (A0A2P8F8B0)
  protoporphyrinogen IX + 3 A = protoporphyrin IX + 3 AH2 [RHEA:62000]

Pathway: protoporphyrin-IX biosynthesis (porphyrin-containing compound metabolism) in Shimia abyssi.
